Target: Banf2
Organism: Mus musculus (translated from human by orthology)
Identifier: Q8BVR0
Protein name: Barrier-to-autointegration factor-like protein

Regulation collected from pathway and interaction resources:
E2f4 (Transcription factor E2F4) regulates transcription of Banf2 [HTRIdb; PMID 17531812]
Binding partners, no direction known: Banf1 [HINT, HuRI; PMID 33961781]